Cell cycle organisation > DNA replication > telomere replication > telomere integrity maintenance complex > component TEN1
Aquilegia oxysepala, MapMan bin assignment (PLAZA 5.0)

Identifier: 13.2.5.2.2
Parent bin: Cell cycle organisation > DNA replication > telomere replication > telomere integrity maintenance complex

Genes assigned to this bin (1):
- Aqoxy2G02873
